L-histidine degradation into L-glutamate in Kitasatospora gansuensis

Class: Amino-acid degradation. Proteins placed by automatic annotation (unreviewed entries).

Sub-pathway: N-formimidoyl-L-glutamate from L-histidine
Step 1 of 3: histidine ammonia-lyase (EC 4.3.1.3). Genes: F4556_004428 (A0A7W7SFE0)
  L-histidine = trans-urocanate + NH4(+) [RHEA:21232]
Step 2 of 3: urocanate hydratase (EC 4.2.1.49). Genes: hutU (F4556_004437, A0A7W7SEM5)
  4-imidazolone-5-propanoate = trans-urocanate + H2O [RHEA:13101]
Step 3 of 3: imidazolonepropionase (EC 3.5.2.7). Genes: hutI (F4556_004440, A0A7W7SEC2)
  4-imidazolone-5-propanoate + H2O = N-formimidoyl-L-glutamate [RHEA:23660]
